Inositol phosphate metabolism - Ferrimonas lipolytica
KEGG pathway fes00562
Organism: Ferrimonas lipolytica (Prokaryotes > Bacteria > other Gammaproteobacteria > Ferrimonas)
Derived from the reference map by orthology, which does not show that the pathway is active here.
Class: Metabolism > Carbohydrate metabolism

[Reactions]
  1D-myo-Inositol 3-phosphate => myo-Inositol. 1D-myo-Inositol 3-phosphate + H2O <=> myo-Inositol + Orthophosphate (R01187, EC 3.1.3.25). Catalysed by myo-inositol-1(or 4)-monophosphatase: suhB (HER31_08985).
  Inositol 1-phosphate => myo-Inositol. Inositol 1-phosphate + H2O <=> myo-Inositol + Orthophosphate (R01185, EC 3.1.3.25). Catalysed by myo-inositol-1(or 4)-monophosphatase: suhB.
  3-Oxopropanoate => Acetyl-CoA. 3-Oxopropanoate + CoA + NAD+ <=> Acetyl-CoA + CO2 + NADH + H+ (R00705, EC 1.2.1.18, 1.2.1.27). Catalysed by malonate-semialdehyde dehydrogenase (acetylating) / methylmalonate-semialdehyde dehydrogenase: HER31_11360.
  3-Oxopropanoate => Acetyl-CoA. 3-Oxopropanoate + CoA + NADP+ <=> Acetyl-CoA + CO2 + NADPH + H+ (R00706, EC 1.2.1.18). Catalysed by malonate-semialdehyde dehydrogenase (acetylating) / methylmalonate-semialdehyde dehydrogenase: HER31_11360.
  Glycerone phosphate => D-Glyceraldehyde 3-phosphate. D-Glyceraldehyde 3-phosphate <=> Glycerone phosphate (R01015, EC 5.3.1.1). Catalysed by triosephosphate isomerase (TIM): HER31_02910.
  myo-Inositol 4-phosphate => myo-Inositol. myo-Inositol 4-phosphate + H2O <=> myo-Inositol + Orthophosphate (R01186, EC 3.1.3.25). Catalysed by myo-inositol-1(or 4)-monophosphatase: suhB.
